One subsystem of EMBL GEMs Ornithinibacillus scapharcae TW25, a genome-scale metabolic model of Ornithinibacillus scapharcae TW25: 4 reactions and 3 genes.
The model file names no subsystems; reactions are grouped by the subsystem or pathway that their identifiers have in BiGG, VMH, KEGG or MetaCyc, so a group may be only a fragment of its pathway.

1. Nicotinamide ribonucleotide phosphohydrolase, EC 3.1.3.5
   H2O + NMN → Phosphate + N Ribosylnicotinamide C11H15N2O5  (cytosol)
   Genes: WP_010095045.1

2. Purine nucleoside phosphorylase, EC 2.4.2.1
   Phosphate + N Ribosylnicotinamide C11H15N2O5 ⇌ H+ + Nicotinamide + Alpha-D-Ribose 1-phosphate  (cytosol)
   Genes: WP_010095005.1 or WP_010095996.1

3. Nucleotide phosphatase, EC 2.4.2.1
   H+ + Nicotinate + Alpha-D-Ribose 1-phosphate → Phosphate + Nicotinate D-ribonucleoside  (cytosol)

4. Nicotinate D-ribonucleotide synthase (ATP), EC 2.7.1.173
   ATP + Nicotinate D-ribonucleoside → ADP + H+ + Nicotinate D-ribonucleotide  (cytosol)
   Genes: WP_010095045.1

Subsystem: NAD Metabolism